Melanogenesis - Protobothrops mucrosquamatus (Taiwan habu)
KEGG pathway pmur04916
Organism: Protobothrops mucrosquamatus (Taiwan habu) (Eukaryotes > Animals > Reptiles > Squamata)
The steps and any description are KEGG's general ones. This genome's genes are matched to them by orthology.
Class: Organismal Systems > Endocrine system

[Interactions and regulation (reference wiring, genes placed by orthology)]
  POMC activates MC1R.
  MC1R activates GNAS.
  GNAS activates ADCY1 group (ADCY1, ADCY2, ADCY3, ADCY4, ADCY7, ADCY8, ADCY9, 107285748 [ADCY5], 107290979 [ADCY6]).
  WNT2B group (WNT2B, WNT3A, WNT3, WNT4, WNT5A, WNT5B, WNT6, WNT7B, WNT8A, WNT8B, WNT9A, WNT9B, WNT10A, WNT16, WNT1, 107285548 [WNT7], 107298589 [WNT10], 107300607 [WNT11], 107301123 [WNT11]) activates FZD2 group (FZD2, FZD3, FZD4, FZD8, FZD5, FZD6, FZD1, FZD9, FZD10, 107294763 [FZD1_7]) by phosphorylation.
  FZD2 group activates GNAO1/107284547 [GNAQ] by phosphorylation.
  GNAO1/107284547 [GNAQ] activates DVL1/DVL3/DVL2 by phosphorylation.
  DVL1/DVL3/DVL2 inhibits GSK3B.
  GSK3B inhibits CTNNB1/107294550 [CTNNB1] by phosphorylation.
  CTNNB1/107294550 [CTNNB1] activates TCF7 group (TCF7, TCF7L1, TCF7L2, LEF1).
  TCF7 group induces expression of MITF.
  ASIP inhibits MC1R.
  107291148 [PKA]/107294019 [PKA] activates the complex of CREBBP/EP300 + CREB1 group (CREB1, CREB3L1, CREB3L2, CREB3L3, 107300011 [CREB3]) by phosphorylation.
  The complex of CREBBP/EP300 + CREB1 group induces expression of MITF.
  KITLG activates KIT.
  KIT activates HRAS group (HRAS, KRAS, NRAS, 107282493 [KRAS], 107296269 [KRAS]).
  HRAS group activates 107295520 [RAF1].
  107295520 [RAF1] activates MAP2K1/MAP2K2 by phosphorylation.
  MAP2K1/MAP2K2 activates MAPK1/107282702 [ERK]/107293871 [ERK] by phosphorylation.
  MAPK1/107282702 [ERK]/107293871 [ERK] activates MITF by phosphorylation.
  MITF induces expression of TYR, TYRP1 and DCT.
  EDN1 activates 107293159 [EDNRB]/107293856 [EDNRB].
  107293159 [EDNRB]/107293856 [EDNRB] activates GNAO1/GNAI3/107299009 [GNAI].
  GNAO1/GNAI3/107299009 [GNAI] activates PLCB1 group (PLCB1, PLCB4, PLCB3, 107286221 [PLCB], 107290817 [PLCB]).
  PLCB1 group is linked to CALML4 group (CALML4, CALM2, CALML6, CALM3, CALM1, 107292429 [CALM], 107297355 [CALM], 107302156 [CALM], 114923392 [CALM]) via Calcium cation.
  PLCB1 group is linked to PRKCB/107282442 [PRKCG]/107288141 [PRKCG] via Diacylglycerol.
  CALML4 group activates CAMK2B group (CAMK2B, CAMK2D, 107290559 [CAMK2], 107293182 [CAMK2]).
  PRKCB/107282442 [PRKCG]/107288141 [PRKCG] acts indirectly on 107291148 [PKA]/107294019 [PKA].
  PRKCB activates TYR by phosphorylation.

[Genes]
  WNT2B (107300573): protein Wnt-2b [K00182]
  WNT3A (107286014): protein Wnt-3a [K00312]
  WNT3 (107303109): proto-oncogene Wnt-3 [K00312]
  WNT4 (107290018): protein Wnt-4 [K00408]
  WNT5A (107292714): protein Wnt-5a isoform X1 [K00444]
  WNT5B (107294505): protein Wnt-5b isoform X1 [K00444]
  WNT6 (107292513): protein Wnt-6 [K00445]
  TYR (107286363): tyrosinase [K00505; EC 1.14.18.1]
  TYRP1 (107288227): tyrosinase-related protein 1 [K00506; EC 1.14.18.-]
  107285548: wingless-type MMTV integration site family, member 7 [K00572]
  WNT7B (107287015): protein Wnt-7b [K00572]
  WNT8A (107289015): protein Wnt-8a [K00714]
  WNT8B (107292979): protein Wnt-8b [K00714]
  WNT9A (107285998): protein Wnt-9a [K01064]
  WNT9B (107303007): protein Wnt-9b [K01064]
  WNT10A (107292514): protein Wnt-10a [K01357]
  107298589: wingless-type MMTV integration site family, member 10 [K01357]
  107300607: wingless-type MMTV integration site family, member 11 [K01384]
  107301123: wingless-type MMTV integration site family, member 11 [K01384]
  WNT16 (107293140): protein Wnt-16 [K01558]
  DCT (107293449): dopachrome tautomerase [K01827; EC 5.3.3.12]
  CTNNB1 (107293683): catenin beta-1 isoform X1 [K02105]
  107294550: catenin beta 1 [K02105]
  CALML4 (107283902): calmodulin-like protein 4 [K02183]
  CALM2 (107287851): calmodulin-2 [K02183]
  CALML6 (107290686): calmodulin-like protein 6 [K02183]
  CALM3 (107291942): calmodulin-3 [K02183]
  CALM1 (107292392): calmodulin-1 [K02183]
  107292429: calmodulin-like [K02183]
  107297355: calmodulin-A [K02183]
  107302156: calmodulin, striated muscle-like [K02183]
  114923392: calmodulin, striated muscle-like [K02183]
  FZD2 (107302372): frizzled-2 [K02235]
  FZD3 (107295746): frizzled-3 [K02329]
  DVL1 (107287527): segment polarity protein dishevelled homolog DVL-1 [K02353]
  DVL3 (107294971): segment polarity protein dishevelled homolog DVL-3 [K02353]
  DVL2 (107295342): segment polarity protein dishevelled homolog DVL-2 [K02353]
  FZD4 (107302945): frizzled-4 [K02354]
  FZD8 (107284016): frizzled-8 [K02375]
  FZD5 (107286159): frizzled-5 [K02375]
  FZD6 (107297647): frizzled-6 [K02376]
  FZD1 (107286840): frizzled-1 [K02432]
  107294763: frizzled-7 [K02432]
  TCF7 (107294908): transcription factor 7 [K02620]
  HRAS (107287923): GTPase HRas [K02833]
  FZD9 (107284704): frizzled-9 [K02842]
  FZD10 (107297629): frizzled-10 [K02842]
  GSK3B (107286129): glycogen synthase kinase-3 beta [K03083; EC 2.7.11.26]
  WNT1 (107287780): proto-oncogene Wnt-1 [K03209]
  107293159: endothelin receptor type B-like [K04198]
  107293856: endothelin receptor type B-like [K04198]
  MC1R (107283539): melanocyte-stimulating hormone receptor [K04199]
  107291148: cAMP-dependent protein kinase catalytic subunit alpha [K04345; EC 2.7.11.11]
  107294019: cAMP-dependent protein kinase catalytic subunit beta [K04345; EC 2.7.11.11]
  107295520: RAF proto-oncogene serine/threonine-protein kinase [K04366; EC 2.7.11.1]
  MAP2K1 (107283932): dual specificity mitogen-activated protein kinase kinase 1 [K04368; EC 2.7.12.2]
  MAP2K2 (107295320): dual specificity mitogen-activated protein kinase kinase 2 [K04369; EC 2.7.12.2]
  107282702: mitogen-activated protein kinase 1-like [K04371; EC 2.7.11.24]
  MAPK1 (107293420): mitogen-activated protein kinase 1 [K04371; EC 2.7.11.24]
  107293871: mitogen-activated protein kinase 1 [K04371; EC 2.7.11.24]
  TCF7L1 (107286235): transcription factor 7-like 1 [K04490]
  TCF7L2 (107286251): transcription factor 7-like 2 isoform X1 [K04491]
  LEF1 (107302616): lymphoid enhancer-binding factor 1 [K04492]
  CREBBP (107283968): CREB-binding protein [K04498; EC 2.3.1.48]
  EP300 (107285414): histone acetyltransferase p300 [K04498; EC 2.3.1.48]
  CAMK2B (107286231): calcium/calmodulin-dependent protein kinase type II subunit beta [K04515; EC 2.7.11.17]
  CAMK2D (107286689): calcium/calmodulin-dependent protein kinase type II subunit delta [K04515; EC 2.7.11.17]
  107290559: calcium/calmodulin-dependent protein kinase (CaM kinase) II [K04515; EC 2.7.11.17]
  107293182: calcium/calmodulin-dependent protein kinase (CaM kinase) II [K04515; EC 2.7.11.17]
  GNAO1 (107296063): guanine nucleotide-binding protein G(o) subunit alpha [K04534]
  GNAI3 (107292615): guanine nucleotide-binding protein G(k) subunit alpha [K04630]
  107299009: guanine nucleotide-binding protein G(i) subunit alpha-1 [K04630]
  GNAS (107295540): guanine nucleotide-binding protein G(s) subunit alpha [K04632]
  107284547: guanine nucleotide-binding protein G(q) subunit alpha [K04634]
  KIT (107294049): proto-oncogene tyrosine-protein kinase Kit [K05091; EC 2.7.10.1]
  POMC (107291045): pro-opiomelanocortin [K05228]
  KITLG (107283118): KIT ligand [K05461]
  PLCB1 (107285365): 1-phosphatidylinositol 4,5-bisphosphate phosphodiesterase beta-1 [K05858; EC 3.1.4.11]
  PLCB4 (107285366): 1-phosphatidylinositol 4,5-bisphosphate phosphodiesterase beta-4 [K05858; EC 3.1.4.11]
  107286221: phosphatidylinositol phospholipase C, beta [K05858; EC 3.1.4.11]
  107290817: phosphatidylinositol phospholipase C, beta [K05858; EC 3.1.4.11]
  PLCB3 (107299064): 1-phosphatidylinositol 4,5-bisphosphate phosphodiesterase beta-3 [K05858; EC 3.1.4.11]
  CREB1 (107295640): cyclic AMP-responsive element-binding protein 1 [K05870]
  107282493: GTPase KRas [K07827]
  KRAS (107295639): GTPase KRas isoform X1 [K07827]
  107296269: GTPase KRas [K07827]
  NRAS (107284053): GTPase NRas [K07828]
  ADCY1 (107287848): adenylate cyclase 1 [K08041; EC 4.6.1.1]
  ADCY2 (107297625): adenylate cyclase 2 [K08042; EC 4.6.1.1]
  ADCY3 (107284867): adenylate cyclase 3 [K08043; EC 4.6.1.1]
  ADCY4 (107286594): adenylate cyclase 4 [K08044; EC 4.6.1.1]
  107285748: adenylate cyclase 5 [K08045; EC 4.6.1.1]
  107290979: adenylate cyclase 6 [K08046; EC 4.6.1.1]
  ADCY7 (107290046): adenylate cyclase 7 [K08047; EC 4.6.1.1]
  ADCY8 (107289979): adenylate cyclase 8 [K08048; EC 4.6.1.1]
  ADCY9 (107283963): adenylate cyclase 9 [K08049; EC 4.6.1.1]
  ASIP (107288395): agouti signaling protein [K08725]
  CREB3L1 (107290408): cyclic AMP-responsive element-binding protein 3 [K09048]
  CREB3L2 (107294181): cyclic AMP-responsive element-binding protein 3 [K09048]
  CREB3L3 (107295319): cyclic AMP-responsive element-binding protein 3 [K09048]
  107300011: cyclic AMP-responsive element-binding protein 3 [K09048]
  MITF (107297236): microphthalmia-associated transcription factor [K09455]
  EDN1 (107283011): endothelin-1 [K16366]
  PRKCB (107285104): protein kinase C beta type [K19662; EC 2.7.11.13]
  107282442: classical protein kinase C gamma type [K19663; EC 2.7.11.13]
  107288141: classical protein kinase C gamma type [K19663; EC 2.7.11.13]
